Pentose phosphate pathway - Streptomyces nigra
KEGG pathway snz00030
Organism: Streptomyces nigra (Prokaryotes > Bacteria > Actinomycetota > Streptomyces)
Genes are placed on KEGG's reference pathway by orthology. The organism may not use every step.
Only part of this genome's gene assignments is listed here.
Class: Metabolism > Carbohydrate metabolism

Pentose phosphate pathway (Pentose phosphate cycle) (module M00004, complete in this genome):
Step 1: beta-D-Glucose 6-phosphate => D-Glucono-1,5-lactone 6-phosphate. beta-D-Glucose 6-phosphate + NADP+ <=> D-Glucono-1,5-lactone 6-phosphate + NADPH + H+ (R02736, EC 1.1.1.363, 1.1.1.49). Catalysed by glucose-6-phosphate 1-dehydrogenase: DC008_07910, DC008_29120, DC008_33055. Alternatively: beta-D-Glucose 6-phosphate + NAD+ <=> D-Glucono-1,5-lactone 6-phosphate + NADH + H+ (R10907, EC 1.1.1.363). Catalysed by glucose-6-phosphate 1-dehydrogenase: DC008_07910, DC008_29120, DC008_33055.
Step 2: D-Glucono-1,5-lactone 6-phosphate => 6-Phospho-D-gluconate. D-Glucono-1,5-lactone 6-phosphate + H2O <=> 6-Phospho-D-gluconate (R02035, EC 3.1.1.31). Catalysed by 6-phosphogluconolactonase: pgl (DC008_07920); 6-phosphogluconolactonase: DC008_31315.
Step 3: 6-Phospho-D-gluconate => D-Ribulose 5-phosphate. 6-Phospho-D-gluconate + NADP+ <=> D-Ribulose 5-phosphate + CO2 + NADPH + H+ (R01528, EC 1.1.1.44). Catalysed by 6-phosphogluconate dehydrogenase: gnd (DC008_17575), gnd (DC008_29105), DC008_30445. Alternatively: 6-Phospho-D-gluconate + NAD+ <=> D-Ribulose 5-phosphate + CO2 + NADH + H+ (R10221, EC 1.1.1.343). Catalysed by 6-phosphogluconate dehydrogenase: gnd, DC008_30445.
Step 4: D-Ribulose 5-phosphate <=> D-Xylulose 5-phosphate (R01529, EC 5.1.3.1). Catalysed by ribulose-phosphate 3-epimerase: rpe (DC008_05360).
Step 5: From the product of step 3: D-Ribulose 5-phosphate <=> D-Ribose 5-phosphate. D-Ribose 5-phosphate <=> D-Ribulose 5-phosphate (R01056, EC 5.3.1.6). Catalysed by ribose 5-phosphate isomerase B: DC008_03305, DC008_11395.
Step 6: D-Ribose 5-phosphate + D-Xylulose 5-phosphate <=> Sedoheptulose 7-phosphate + D-Glyceraldehyde 3-phosphate. Sedoheptulose 7-phosphate + D-Glyceraldehyde 3-phosphate <=> D-Ribose 5-phosphate + D-Xylulose 5-phosphate (R01641, EC 2.2.1.1). Catalysed by transketolase: DC008_07900, DC008_28490, DC008_29130.
Step 7: Sedoheptulose 7-phosphate + D-Glyceraldehyde 3-phosphate <=> D-Erythrose 4-phosphate + D-Fructose 6-phosphate (R08575, EC 2.2.1.2). Catalysed by transaldolase: tal (DC008_07905), tal (DC008_29125).
Step 8: D-Erythrose 4-phosphate + D-Xylulose 5-phosphate <=> D-Fructose 6-phosphate + D-Glyceraldehyde 3-phosphate. D-Fructose 6-phosphate + D-Glyceraldehyde 3-phosphate <=> D-Erythrose 4-phosphate + D-Xylulose 5-phosphate (R01067, EC 2.2.1.1). Catalysed by transketolase: DC008_07900, DC008_28490, DC008_29130.
Step 9: D-Fructose 6-phosphate <=> alpha-D-Glucose 6-phosphate. alpha-D-Glucose 6-phosphate <=> D-Fructose 6-phosphate (R13199, EC 5.3.1.9). Catalysed by glucose-6-phosphate isomerase: DC008_07965, DC008_29110.
Step 10: alpha-D-Glucose 6-phosphate <=> beta-D-Glucose 6-phosphate (R02739, EC 5.3.1.9). Catalysed by glucose-6-phosphate isomerase: DC008_07965, DC008_29110.

Formaldehyde assimilation, ribulose monophosphate pathway (module M00345, partly present):
Step 1: D-Ribulose 5-phosphate + Formaldehyde <=> D-arabino-Hex-3-ulose 6-phosphate. Reaction R05338.
Step 2: D-arabino-Hex-3-ulose 6-phosphate <=> D-Fructose 6-phosphate. Reaction R05339.
Step 3: D-Fructose 6-phosphate => D-Fructose 1,6-bisphosphate. ATP + D-Fructose 6-phosphate <=> ADP + D-Fructose 1,6-bisphosphate (R00756, EC 2.7.1.11). Catalysed by ATP-dependent phosphofructokinase / diphosphate-dependent phosphofructokinase: DC008_04275, DC008_08995, DC008_24325.
Step 4: D-Fructose 1,6-bisphosphate <=> D-Glyceraldehyde 3-phosphate. D-Fructose 1,6-bisphosphate <=> Glycerone phosphate + D-Glyceraldehyde 3-phosphate (R01068, EC 4.1.2.13). Catalysed by fructose-bisphosphate aldolase, class II: DC008_03325, DC008_18570.

Further reactions:
2-Dehydro-3-deoxy-6-phospho-D-gluconate <=> D-Glyceraldehyde 3-phosphate + Pyruvate (R05605, EC 4.1.2.14). Catalysed by 2-dehydro-3-deoxyphosphogluconate aldolase / (4S)-4-hydroxy-2-oxoglutarate aldolase: DC008_02210, DC008_09795.
D-Ribose 5-phosphate <=> 5-Phospho-alpha-D-ribose 1-diphosphate. ATP + D-Ribose 5-phosphate <=> AMP + 5-Phospho-alpha-D-ribose 1-diphosphate (R01049, EC 2.7.6.1). Catalysed by ribose-phosphate pyrophosphokinase: DC008_14170, DC008_31375.
2-Dehydro-3-deoxy-D-gluconate => 2-Dehydro-3-deoxy-6-phospho-D-gluconate. ATP + 2-Dehydro-3-deoxy-D-gluconate <=> ADP + 2-Dehydro-3-deoxy-6-phospho-D-gluconate (R01541, EC 2.7.1.45). Catalysed by 2-dehydro-3-deoxygluconokinase: DC008_02200, DC008_22225.
D-Xylulose 5-phosphate => D-Glyceraldehyde 3-phosphate. D-Xylulose 5-phosphate + Orthophosphate <=> Acetyl phosphate + D-Glyceraldehyde 3-phosphate + H2O (R01621, EC 4.1.2.9). Catalysed by xylulose-5-phosphate/fructose-6-phosphate phosphoketolase: DC008_31070.
D-Fructose 6-phosphate <=> D-Fructose 1,6-bisphosphate. Diphosphate + D-Fructose 6-phosphate <=> Orthophosphate + D-Fructose 1,6-bisphosphate (R00764, EC 2.7.1.90). Catalysed by ATP-dependent phosphofructokinase / diphosphate-dependent phosphofructokinase: DC008_04275, DC008_08995, DC008_24325.
D-Fructose 1,6-bisphosphate => D-Fructose 6-phosphate. D-Fructose 1,6-bisphosphate + H2O <=> D-Fructose 6-phosphate + Orthophosphate (R00762, EC 3.1.3.11). Catalysed by fructose-1,6-bisphosphatase II: glpX (DC008_22455).
alpha-D-Glucose 6-phosphate <=> beta-D-Fructose 6-phosphate (R02740, EC 5.3.1.9). Catalysed by glucose-6-phosphate isomerase: DC008_07965, DC008_29110.
D-Gluconic acid => 6-Phospho-D-gluconate. ATP + D-Gluconic acid <=> ADP + 6-Phospho-D-gluconate (R01737, EC 2.7.1.12). Catalysed by gluconokinase: DC008_06470, DC008_33060.
D-Ribose <=> D-Ribose 5-phosphate. ATP + D-Ribose <=> ADP + D-Ribose 5-phosphate (R01051, EC 2.7.1.15). Catalysed by ribokinase: rbsK (DC008_08535), DC008_12120.
alpha-D-Ribose 1-phosphate <=> D-Ribose 5-phosphate (R01057, EC 5.4.2.2). Catalysed by phosphoglucomutase: DC008_33070.
2-Deoxy-D-ribose 5-phosphate <=> D-Glyceraldehyde 3-phosphate. 2-Deoxy-D-ribose 5-phosphate <=> D-Glyceraldehyde 3-phosphate + Acetaldehyde (R01066, EC 4.1.2.4). Catalysed by deoxyribose-phosphate aldolase: deoC (DC008_21920).
Deoxyribose <=> 2-Deoxy-D-ribose 5-phosphate. 2-Deoxy-D-ribose 5-phosphate + ADP <=> Deoxyribose + ATP (R02750, EC 2.7.1.15). Catalysed by ribokinase: rbsK, DC008_12120.

Modules complete in this genome:
Pentose phosphate pathway (Pentose phosphate cycle) (M00004)
PRPP biosynthesis, ribose-5P => PRPP (M00005)
Pentose phosphate pathway, oxidative phase, glucose-6P => ribulose-5P (M00006)
Pentose phosphate pathway, non-oxidative phase, fructose-6P => ribose-5P (M00007)
